Pathway: Streptomycin biosynthesis - Evansella cellulosilytica
KEGG pathway bco00521
Organism: Evansella cellulosilytica (Prokaryotes > Bacteria > Bacilli > Evansella)
Projected from a reference pathway through KEGG orthologs, so not all of it need apply to this organism.
Class: Metabolism > Biosynthesis of other secondary metabolites

Streptomycin is an aminocyclitol-aminoglycoside antibiotic produced by Streptomyces griseus. Streptomycin consists of aminocyclitol (streptidine), 6-deoxyhexose (streptose), and N-methyl-L-glucosamine moieties, which are formed by independent biosynthetic pathways. All of the moieties are derived from D-glucose. The streptidine moiety is synthesized via myo-inositol, which is then oxidized at C-1 and transaminated to give scyllo-inosamine. After phosphorylation, the compound is transamidinated by arginine. The same procedure is repeated at the C-3 position. The streptose moiety is made from D-glucose via a dTDP-glucose pathway. The exact biosynthetic route for the N-methyl-L-glucosamine moiety is unknown, though the biosynthetic gene cluster have been proposed.

dTDP-L-Rha biosynthesis, Glc-1P => dTDP-L-Rha (module M00793, complete in this genome)
1. D-Glucose 1-phosphate => dTDP-glucose. dTTP + D-Glucose 1-phosphate <=> Diphosphate + dTDP-glucose (R02328, EC 2.7.7.24). Catalysed by glucose-1-phosphate thymidylyltransferase: Bcell_3642.
2. dTDP-glucose => dTDP-4-oxo-6-deoxy-D-glucose. dTDP-glucose <=> dTDP-4-oxo-6-deoxy-D-glucose + H2O (R06513, EC 4.2.1.46). Catalysed by dTDP-glucose 4,6-dehydratase: Bcell_2886, Bcell_3687.
3. dTDP-4-oxo-6-deoxy-D-glucose <=> dTDP-4-dehydro-beta-L-rhamnose (R06514, EC 5.1.3.13). Catalysed by dTDP-4-dehydrorhamnose 3,5-epimerase: Bcell_3689.
4. dTDP-4-dehydro-beta-L-rhamnose => dTDP-L-rhamnose. dTDP-L-rhamnose + NADP+ <=> dTDP-4-dehydro-beta-L-rhamnose + NADPH + H+ (R02777, EC 1.1.1.133). Catalysed by dTDP-4-dehydrorhamnose reductase: Bcell_3688.

Further reactions
* D-Glucose 1-phosphate <=> D-Glucose 6-phosphate (R08639, EC 5.4.2.2). Catalysed by phosphoglucomutase: Bcell_3661.
* 1D-myo-Inositol 3-phosphate => myo-Inositol. 1D-myo-Inositol 3-phosphate + H2O <=> myo-Inositol + Orthophosphate (R01187, EC 3.1.3.25). Catalysed by myo-inositol-1(or 4)-monophosphatase: Bcell_2654.
* D-Glucose => D-Glucose 6-phosphate. ATP + D-Glucose <=> ADP + D-Glucose 6-phosphate (R00299, EC 2.7.1.2). Catalysed by glucokinase: Bcell_0286, Bcell_1665.

Compounds on the reference map, across all species
D-Glucose; D-Glucose 6-phosphate; D-Glucose 1-phosphate; myo-Inositol; Streptomycin; dTDP-4-dehydro-beta-L-rhamnose; 2,4,6/3,5-Pentahydroxycyclohexanone; dTDP-glucose; Streptidine 6-phosphate; Streptomycin 6-phosphate; 1-Amino-1-deoxy-scyllo-inositol; Dihydrostreptomycin 6-phosphate; 1-Amino-1-deoxy-scyllo-inositol 4-phosphate; 1-Guanidino-1-deoxy-scyllo-inositol 4-phosphate; 1D-1-Guanidino-3-amino-1,3-dideoxy-scyllo-inositol; dTDP-L-rhamnose; dTDP-L-dihydrostreptose; 1D-myo-Inositol 3-phosphate; 1-Guanidino-1-deoxy-scyllo-inositol; 1D-1-Guanidino-1-deoxy-3-dehydro-scyllo-inositol; O-(1->4)-alpha-L-Dihydrostreptosyl-streptidine 6-phosphate; NDP-N-methyl-L-glucosamine; N1-Amidinostreptamine 6-phosphate; dTDP-4-oxo-6-deoxy-D-glucose

Modules complete in this genome
* dTDP-L-Rha biosynthesis, Glc-1P => dTDP-L-Rha (M00793)

Drugs
* Streptomycin (INN)

Related pathways
* Polyketide sugar unit biosynthesis
